Succinyl-CoA degradation in Lophiostoma macrostomum CBS 122681

Class: Ketone metabolism. Proteins placed by automatic annotation (unreviewed entries).

Sub-pathway: acetoacetyl-CoA from succinyl-CoA
Step 1 of 1: 3-oxoacid CoA-transferase (EC 2.8.3.5). Genes: K491DRAFT_84501 (A0A6A6SYQ0), K491DRAFT_647012 (A0A6A6TQP6)
  a 3-oxo acid + succinyl-CoA = a 3-oxoacyl-CoA + succinate [RHEA:24564]
